MapMan bin: Cellular respiration > oxidative phosphorylation > NADH dehydrogenase complex > non-core modules > beta subcomplex > component NDUFB11
Species: Calamus simplicifolius
Database: MapMan bin assignment (PLAZA 5.0)
Identifier: 2.4.1.4.2.9
Parent bin: Cellular respiration > oxidative phosphorylation > NADH dehydrogenase complex > non-core modules > beta subcomplex

Genes assigned to this bin (2):
- CALSI_Maker00021522
- CALSI_Maker00050718
